Flavonoid biosynthesis in Prunus persica

Class: Secondary metabolite biosynthesis. Proteins placed by automatic annotation (unreviewed entries).

Other members. Genes: CHI (H6SV47), PRUPE_8G240100 (M5VXN6), PRUPE_1G403200 (M5XBZ7), PRUPE_2G225200 (M5XKK7), pPpCHI (Q76K33), PRUPE_4G153500 (A0A251PL28), PRUPE_3G292900 (A0A251Q795), PRUPE_2G263900 (A0A251QLZ7)
